Organism: Crassaminicella thermophila. Proteins placed by automatic annotation (unreviewed entries).

Member: beta-ketoacyl-[acyl-carrier-protein] synthase III (EC 2.3.1.180); branched-chain beta-ketoacyl-[acyl-carrier-protein] synthase (EC 2.3.1.300). Genes: fabH (FQB35_06335, A0A5C0SGD8)
  malonyl-[ACP] + acetyl-CoA + H(+) = 3-oxobutanoyl-[ACP] + CO2 + CoA [RHEA:12080]
  2-methylpropanoyl-CoA + malonyl-[ACP] + H(+) = 4-methyl-3-oxopentanoyl-[ACP] + CO2 + CoA [RHEA:42268]
  3-methylbutanoyl-CoA + malonyl-[ACP] + H(+) = 5-methyl-3-oxohexanoyl-[ACP] + CO2 + CoA [RHEA:42272]
  (2S)-2-methylbutanoyl-CoA + malonyl-[ACP] + H(+) = (4S)-4-methyl-3-oxohexanoyl-[ACP] + CO2 + CoA [RHEA:42276]
Member: 3-oxoacyl-[acyl-carrier-protein] reductase (EC 1.1.1.100). Genes: fabG (FQB35_06350, A0A5C0SDK0)
  a (3R)-hydroxyacyl-[ACP] + NADP(+) = a 3-oxoacyl-[ACP] + NADPH + H(+) [RHEA:17397]
Member: beta-ketoacyl-[acyl-carrier-protein] synthase I (EC 2.3.1.41); beta-ketoacyl-[acyl-carrier-protein] synthase II (EC 2.3.1.179). Genes: fabF (FQB35_11015, A0A5C0SEE8), fabF (FQB35_06360, A0A5C0SFC8)
  a fatty acyl-[ACP] + malonyl-[ACP] + H(+) = a 3-oxoacyl-[ACP] + holo-[ACP] + CO2 [RHEA:22836]
  (9Z)-hexadecenoyl-[ACP] + malonyl-[ACP] + H(+) = 3-oxo-(11Z)-octadecenoyl-[ACP] + holo-[ACP] + CO2 [RHEA:55040]
Other members. Genes: acpP (FQB35_06355, A0A5C0SBU0), acpP (FQB35_12710, A0A5C0SFG1), acpP (FQB35_11010, A0A5C0SFW5)

Pathway: fatty acid biosynthesis (lipid metabolism) in Crassaminicella thermophila.
